A KEGG organism pathway
Organism: Achromobacter seleniivolatilans (Prokaryotes > Bacteria > Betaproteobacteria > Achromobacter)
The steps and any description are KEGG's general ones. This genome's genes are matched to them by orthology.

Genes
rocF (RAS12_06335): arginase [K01476; EC 3.5.3.1]
petA (RAS12_20870): ubiquinol-cytochrome c reductase iron-sulfur subunit [K00411; EC 7.1.1.8]

Name of this pathway: Efferocytosis - Achromobacter seleniivolatilans
KEGG pathway asel04148
Class: Cellular Processes > Transport and catabolism
